One subsystem of EMBL GEMs Parapedobacter indicus RK1, a genome-scale metabolic model of Parapedobacter indicus RK1: 6 reactions and 5 genes.
The model file names no subsystems; reactions are grouped by the subsystem or pathway that their identifiers have in BiGG, VMH, KEGG or MetaCyc, so a group may be only a fragment of its pathway.

reaction | equation | compartment | EC | gene rule | PMID
Nicotinate-mononucleotide adenylyltransferase | ATP + Deamino-NAD+ + L-Glutamine + H2O -> AMP + L-Glutamate + H+ + Nicotinamide adenine dinucleotide + Diphosphate | cytosol | 6.3.5.1 | WP_090624855.1 | -
Nicotinamide ribonucleotide phosphohydrolase | H2O + NMN -> Phosphate + N Ribosylnicotinamide C11H15N2O5 | cytosol | 3.1.3.5 | WP_090627030.1 or WP_090630216.1 or WP_090630469.1 | -
Purine nucleoside phosphorylase | Phosphate + N Ribosylnicotinamide C11H15N2O5 <-> H+ + Nicotinamide + Alpha-D-Ribose 1-phosphate | cytosol | 2.4.2.1 | WP_090627049.1 | -
Nucleotide phosphatase | H+ + Nicotinate + Alpha-D-Ribose 1-phosphate -> Phosphate + Nicotinate D-ribonucleoside | cytosol | 2.4.2.1 | WP_090627049.1 | -
Nicotinate D-ribonucleotide synthase (ATP) | ATP + Nicotinate D-ribonucleoside -> ADP + H+ + Nicotinate D-ribonucleotide | cytosol | 2.7.1.173 | WP_090630216.1 or WP_090630469.1 | -
5'-nucleotidase | H2O + Nicotinate D-ribonucleotide -> Phosphate + Nicotinate D-ribonucleoside | cytosol | 3.1.3.5 | WP_090627030.1 or WP_090630469.1 | -

Subsystem: NAD Metabolism